Glyoxylate cycle in Glonium stellatum

Class: Carbohydrate metabolism. Proteins placed by automatic annotation (unreviewed entries).

Sub-pathway: (S)-malate from isocitrate
Step 2 of 2: malate synthase (EC 2.3.3.9). Genes: AOQ84DRAFT_212401 (A0A8E2F5C5)
  glyoxylate + acetyl-CoA + H2O = (S)-malate + CoA + H(+) [RHEA:18181]
